Ribosome 50S subunit in Thermocoleostomius sinensis A174

Genome GCF_026802175.1 (Cyanobacteriota); 32 of 33 orthologous groups present.

- RplA, Ribosomal protein L1 (COG0081): OXH18_RS09475 (WP_268612369.1, 238 aa)
- RplB, Ribosomal protein L2 (COG0090): OXH18_RS03500 (WP_268611034.1, 287 aa)
- RplC, Ribosomal protein L3 (COG0087): OXH18_RS03485 (WP_268611031.1, 212 aa)
- RplD, Ribosomal protein L4 (COG0088): OXH18_RS03490 (WP_268611032.1, 211 aa)
- RplE, Ribosomal protein L5 (COG0094): OXH18_RS03545 (WP_268611042.1, 181 aa)
- RplF, Ribosomal protein L6P/L9E (COG0097): OXH18_RS03555 (WP_268611044.1, 179 aa)
- RplI, Ribosomal protein L9 (COG0359): OXH18_RS16275 (WP_268608153.1, 153 aa)
- RplJ, Ribosomal protein L10 (COG0244): OXH18_RS09480 (WP_268612370.1, 179 aa)
- RplK, Ribosomal protein L11 (COG0080): OXH18_RS09470 (WP_268612368.1, 141 aa)
- RplL, Ribosomal protein L7/L12 (COG0222): OXH18_RS09485 (WP_268612371.1, 131 aa)
- RplM, Ribosomal protein L13 (COG0102): OXH18_RS03620 (WP_268611055.1, 151 aa)
- RplN, Ribosomal protein L14 (COG0093): OXH18_RS03535 (WP_268611040.1, 121 aa)
- RplO, Ribosomal protein L15 (COG0200): OXH18_RS03570 (WP_268611047.1, 148 aa)
- RplP, Ribosomal protein L16/L10AE (COG0197): OXH18_RS03520 (WP_268611038.1, 139 aa)
- RplQ, Ribosomal protein L17 (COG0203): OXH18_RS03610 (WP_268611053.1, 116 aa)
- RplR, Ribosomal protein L18 (COG0256): OXH18_RS03560 (WP_268611045.1, 120 aa)
- RplS, Ribosomal protein L19 (COG0335): OXH18_RS09450 (WP_268613152.1, 121 aa)
- RplT, Ribosomal protein L20 (COG0292): OXH18_RS15895 (WP_268608082.1, 116 aa)
- RplU, Ribosomal protein L21 (COG0261): OXH18_RS04630 (WP_268611245.1, 137 aa)
- RplV, Ribosomal protein L22 (COG0091): OXH18_RS03510 (WP_268611036.1, 120 aa)
- RplW, Ribosomal protein L23 (COG0089): OXH18_RS03495 (WP_268611033.1, 100 aa)
- RplX, Ribosomal protein L24 (COG0198): OXH18_RS03540 (WP_268611041.1, 111 aa)
- RplY, Ribosomal protein L25 (general stress protein Ctc) (COG1825): OXH18_RS24900 (WP_268610250.1, 209 aa)
- RpmA, Ribosomal protein L27 (COG0211): OXH18_RS04625 (WP_268611244.1, 88 aa)
- RpmB, Ribosomal protein L28 (COG0227): OXH18_RS13295 (WP_268607565.1, 78 aa)
- RpmC, Ribosomal protein L29 (COG0255): OXH18_RS03525 (WP_268611039.1, 81 aa)
- RpmE, Ribosomal protein L31 (COG0254): OXH18_RS03630 (WP_268611057.1, 80 aa)
- RpmF, Ribosomal protein L32 (COG0333): OXH18_RS10635 (WP_268612758.1, 60 aa)
- RpmG, Ribosomal protein L33 (COG0267): OXH18_RS15760 (WP_268608055.1, 64 aa)
- RpmH, Ribosomal protein L34 (COG0230): OXH18_RS11215 (WP_268612870.1, 45 aa)
- RpmI, Ribosomal protein L35 (COG0291): OXH18_RS15890 (WP_268608080.1, 65 aa)
- RpmJ, Ribosomal protein L36 (COG0257): OXH18_RS03590 (WP_071782548.1, 37 aa)
Not found in this genome: RpmD (COG1841)
